Organism: Chondrus crispus
Source: MapMan bin assignment (Mercator4 X4, Ensembl Plants 39)

Genes assigned to this bin (2):
- CHC_T00000990001 (hypothetical protein)
- CHC_T00008422001 (magnesium chelatase subunit H)

MapMan bin: Coenzyme metabolism > tetrapyrrol biosynthesis > chlorophyll metabolism > magnesium-chelatase complex > CHL-H component
Identifier: 7.12.6.1.2
Parent bin: Coenzyme metabolism > tetrapyrrol biosynthesis > chlorophyll metabolism > magnesium-chelatase complex
